NAD(+) biosynthesis in Phytophthora nicotianae P1569

Class: Cofactor biosynthesis. Proteins placed by automatic annotation (unreviewed entries).

Sub-pathway: NAD(+) from deamido-NAD(+) (L-Gln route)
Step 1 of 1: NAD(+) synthase (glutamine-hydrolyzing) (EC 6.3.5.1). Genes: F443_06572 (V9FGC1)
  deamido-NAD(+) + L-glutamine + ATP + H2O = L-glutamate + AMP + diphosphate + NAD(+) + H(+) [RHEA:24384]

Sub-pathway: iminoaspartate from L-aspartate (oxidase route)
Step 1 of 1: L-aspartate oxidase (EC 1.4.3.16). Genes: F443_20454 (V9E2N4)
  L-aspartate + O2 = iminosuccinate + H2O2 [RHEA:25876]

Sub-pathway: nicotinate D-ribonucleotide from nicotinate
Step 1 of 1: nicotinate phosphoribosyltransferase (EC 6.3.4.21). Genes: F443_09761 (V9F4Q5)
  5-phospho-alpha-D-ribose 1-diphosphate + nicotinate + ATP + H2O = nicotinate beta-D-ribonucleotide + ADP + phosphate + diphosphate [RHEA:36163]

Sub-pathway: quinolinate from iminoaspartate
Step 1 of 1: quinolinate synthase (EC 2.5.1.72). Genes: F443_21200 (V9DZ08)
  iminosuccinate + dihydroxyacetone phosphate = quinolinate + phosphate + 2 H2O + H(+) [RHEA:25888]

Sub-pathway: nicotinate D-ribonucleotide from quinolinate
Step 1 of 1: nicotinate-nucleotide diphosphorylase (carboxylating) (EC 2.4.2.19). Genes: F443_16249 (V9EFI6)
  nicotinate beta-D-ribonucleotide + CO2 + diphosphate = quinolinate + 5-phospho-alpha-D-ribose 1-diphosphate + 2 H(+) [RHEA:12733]

Not placed at a step:
Other members. Genes: F443_10151 (V9F0U9)
